Aminoacyl-tRNA biosynthesis - Microbacterium jiangjiandongii
KEGG pathway mji00970
Organism: Microbacterium jiangjiandongii (Prokaryotes > Bacteria > Actinomycetota > Microbacterium)
Genes are placed on KEGG's reference pathway by orthology. The organism may not use every step.
Only part of this genome's gene assignments is listed here.
Class: Genetic Information Processing > Translation

[Reactions]
  L-Tyrosine => L-Tyrosyl-tRNA(Tyr). ATP + L-Tyrosine + tRNA(Tyr) <=> AMP + Diphosphate + L-Tyrosyl-tRNA(Tyr) (R02918, EC 6.1.1.1). Catalysed by tyrosyl-tRNA synthetase: tyrS (QNO14_02000).
  L-Alanine => L-Alanyl-tRNA. ATP + L-Alanine + tRNA(Ala) <=> AMP + Diphosphate + L-Alanyl-tRNA (R03038, EC 6.1.1.7). Catalysed by alanyl-tRNA synthetase: alaS (QNO14_06285).
  L-Asparaginyl-tRNA(Asn) => L-Aspartyl-tRNA(Asn). L-Asparaginyl-tRNA(Asn) + L-Glutamate + Orthophosphate + ADP <=> L-Aspartyl-tRNA(Asn) + L-Glutamine + ATP + H2O (R04212, EC 6.3.5.6). Catalysed by aspartyl-tRNA(Asn)/glutamyl-tRNA(Gln) amidotransferase subunit A: gatA (QNO14_07645); aspartyl-tRNA(Asn)/glutamyl-tRNA(Gln) amidotransferase subunit B: gatB (QNO14_07640); aspartyl-tRNA(Asn)/glutamyl-tRNA(Gln) amidotransferase subunit C: gatC (QNO14_07650).
  L-Cysteine => L-Cysteinyl-tRNA(Cys). ATP + L-Cysteine + tRNA(Cys) <=> AMP + Diphosphate + L-Cysteinyl-tRNA(Cys) (R03650, EC 6.1.1.16). Catalysed by cysteinyl-tRNA synthetase: cysS (QNO14_10580).
  Glutaminyl-tRNA => L-Glutamyl-tRNA(Gln). Glutaminyl-tRNA + L-Glutamate + Orthophosphate + ADP <=> L-Glutamyl-tRNA(Gln) + L-Glutamine + ATP + H2O (R03905, EC 6.3.5.7). Catalysed by aspartyl-tRNA(Asn)/glutamyl-tRNA(Gln) amidotransferase subunit A: gatA; aspartyl-tRNA(Asn)/glutamyl-tRNA(Gln) amidotransferase subunit B: gatB; aspartyl-tRNA(Asn)/glutamyl-tRNA(Gln) amidotransferase subunit C: gatC.
  L-Histidine => L-Histidyl-tRNA(His). ATP + L-Histidine + tRNA(His) <=> AMP + Diphosphate + L-Histidyl-tRNA(His) (R03655, EC 6.1.1.21). Catalysed by histidyl-tRNA synthetase: hisS (QNO14_09265).
  L-Isoleucine => L-Isoleucyl-tRNA(Ile). ATP + L-Isoleucine + tRNA(Ile) <=> AMP + Diphosphate + L-Isoleucyl-tRNA(Ile) (R03656, EC 6.1.1.5). Catalysed by isoleucyl-tRNA synthetase: ileS (QNO14_07395).
  L-Leucine => L-Leucyl-tRNA. ATP + L-Leucine + tRNA(Leu) <=> AMP + Diphosphate + L-Leucyl-tRNA (R03657, EC 6.1.1.4). Catalysed by leucyl-tRNA synthetase: leuS (QNO14_07220).
  L-Lysine => L-Lysyl-tRNA. ATP + L-Lysine + tRNA(Lys) <=> AMP + Diphosphate + L-Lysyl-tRNA (R03658, EC 6.1.1.6). Catalysed by lysyl-tRNA synthetase, class II: lysS (QNO14_01030).
  L-Methionine => L-Methionyl-tRNA. ATP + L-Methionine + tRNA(Met) <=> AMP + Diphosphate + L-Methionyl-tRNA (R03659, EC 6.1.1.10). Catalysed by methionyl-tRNA synthetase: metG (QNO14_09460).
  L-Methionyl-tRNA + 10-Formyltetrahydrofolate <=> Tetrahydrofolate + N-Formylmethionyl-tRNA (R03940, EC 2.1.2.9). Catalysed by methionyl-tRNA formyltransferase: fmt (QNO14_06165).
  L-Phenylalanine => L-Phenylalanyl-tRNA(Phe). ATP + L-Phenylalanine + tRNA(Phe) <=> AMP + Diphosphate + L-Phenylalanyl-tRNA(Phe) (R03660, EC 6.1.1.20). Catalysed by phenylalanyl-tRNA synthetase alpha chain: pheS (QNO14_04585); phenylalanyl-tRNA synthetase beta chain: pheT (QNO14_04590).
  L-Serine => L-Seryl-tRNA(Ser). ATP + L-Serine + tRNA(Ser) <=> AMP + Diphosphate + L-Seryl-tRNA(Ser) (R03662, EC 6.1.1.11). Catalysed by seryl-tRNA synthetase: serS (QNO14_12925).
  L-Threonine => L-Threonyl-tRNA(Thr). ATP + L-Threonine + tRNA(Thr) <=> AMP + Diphosphate + L-Threonyl-tRNA(Thr) (R03663, EC 6.1.1.3). Catalysed by threonyl-tRNA synthetase: thrS (QNO14_06390).
  L-Tryptophan => L-Tryptophanyl-tRNA(Trp). ATP + L-Tryptophan + tRNA(Trp) <=> AMP + Diphosphate + L-Tryptophanyl-tRNA(Trp) (R03664, EC 6.1.1.2). Catalysed by tryptophanyl-tRNA synthetase: trpS (QNO14_03015).
  L-Valine => L-Valyl-tRNA(Val). ATP + L-Valine + tRNA(Val) <=> AMP + Diphosphate + L-Valyl-tRNA(Val) (R03665, EC 6.1.1.9). Catalysed by valyl-tRNA synthetase: valS (QNO14_07430).
  L-Glutamate => L-Glutamyl-tRNA(Glu). tRNA(Glu) + L-Glutamate + ATP <=> L-Glutamyl-tRNA(Glu) + Diphosphate + AMP (R05578, EC 6.1.1.17). Catalysed by glutamyl-tRNA synthetase: gltX (QNO14_08060).
  L-Serine => L-Seryl-tRNA(Sec). ATP + L-Serine + tRNA(Sec) <=> AMP + Diphosphate + L-Seryl-tRNA(Sec) (R08218, EC 6.1.1.11). Catalysed by seryl-tRNA synthetase: serS.

[Other genes on the map]
  QNO14_00875: tRNA-Phe [K14231]
